Organism: [Anoxybacillus] calidus. Proteins placed by automatic annotation (unreviewed entries).

Sub-pathway: IMP from hypoxanthine
Step 1 of 1: hypoxanthine phosphoribosyltransferase (EC 2.4.2.8). Genes: HNQ85_003378 (A0A7V9Z340)
  IMP + diphosphate = hypoxanthine + 5-phospho-alpha-D-ribose 1-diphosphate [RHEA:17973]
  GMP + diphosphate = guanine + 5-phospho-alpha-D-ribose 1-diphosphate [RHEA:25424]

Pathway: IMP biosynthesis via salvage pathway (purine metabolism) in [Anoxybacillus] calidus.
